Organism: Homo sapiens
Evidence: text mining, prediction, high-throughput screens or automatic expansion of pathway diagrams; not curated as such by hand

Text-mined or predicted regulation:
- Transcription factors without a cited paper, each regulates transcription of [this gene product]: CEBPA, CTCF, E2F1, EGR1, FOS, FOXA1, SOX2, TFAP2C, TP53 [PAZAR, DoRothEA confidence D]; SREBF1 [ENCODE-proximal]

Target: NPC1L1
Identifier: Q9UHC9
Protein name: NPC1-like intracellular cholesterol transporter 1